Reactions with no subsystem in Paracoccus zeaxanthinifaciens ATCC 21588
Subsystem of EMBL GEMs Paracoccus zeaxanthinifaciens ATCC 21588, a genome-scale metabolic model of Paracoccus zeaxanthinifaciens ATCC 21588. It holds 15 reactions and 12 genes.

reaction | equation | compartment | EC | gene rule | PMID
Alcohol dehydrogenase (propanol) | NAD+ + 1-Propanol <=> H+ + NADH + Propanal | cytosol | 1.1.1.202 | WP_022707472.1 | -
Arsenate reductase (thioredoxin) | Arsenate + Reduced thioredoxin => Arsenite + H2O + Oxidized thioredoxin | cytosol | 1.20.4.4 | WP_022706325.1 | -
3 hydroxyacyl CoA dehydratase  3 hydroxydodecanoyl CoA | (S)-3-Hydroxydodecanoyl-CoA <=> H2O + Trans Dodec 2 enoyl CoA | cytosol | - | WP_022707914.1 | -
Glutaredoxin reductase | Glutaredoxin (oxidized) + 2 Reduced glutathione => Glutaredoxin (reduced) + Oxidized glutathione | cytosol | 1.8.4.2 | WP_022705804.1 | -
SCYSSL | 2 Reduced glutathione + S-Sulfo-L-cysteine <=> L-Cysteine + Oxidized glutathione + H+ + Sulfite | cytosol | - | - | -
Biomass reaction | 0.000215957 10-Formyltetrahydrofolate + 0.497466 L-Alanine + 0.000215957 S-Adenosyl-L-methionine + 0.286451 L-Arginine + 0.233442 L-Asparagine + 0.233442 L-Aspartate + 52.4155 ATP + 0.00504062 Calcium + 0.00504062 Chloride + 0.000557809 CoA + 9.68419e-05 Co2+ + 0.129292 CTP + 0.000686609 Cu2+ + 0.0886878 L-Cysteine + 0.0253397 DATP + 0.0261638 DCTP + 0.0261638 DGTP + 0.0253397 DTTP + 0.000215957 FAD + 0.00650293 Fe2+ + 0.00756142 Fe3+ + 0.254849 L-Glutamine + 0.254849 L-Glutamate + 0.59329 Glycine + 0.208303 GTP + 47.0666 H2O + 0.0917461 L-Histidine + 0.281354 L-Isoleucine + 0.189029 Potassium + 0.436303 L-Leucine + 0.332324 L-Lysine + 0.148832 L-Methionine + 0.00840103 Magnesium + 0.000215957 5,10-Methylenetetrahydrofolate + 0.000669178 Mn2+ + 9.68419e-05 Menaquinol 8 + 0.00177318 NAD+ + 0.000432883 NADP+ + 0.179414 L-Phenylalanine + 0.214074 L-Proline + 0.000215957 Pyridoxal 5'-phosphate + 0.000215957 Riboflavin + 0.208977 L-Serine + 0.004201 Sulfate + 0.000215957 5,6,7,8-Tetrahydrofolate + 0.000215957 Thiamine diphosphate + 0.245675 L-Threonine + 0.0550478 L-Tryptophan + 0.133541 L-Tyrosine + 0.0968419 Undecaprenyl-diphospho-N-acetylmuramoyl-(N-acetylglucosamine)-L-ala-D-glu-meso-2,6-diaminopimeloyl-D-ala-D-ala + 0.139553 UTP + 0.409798 L-Valine + 0.000330231 Zinc => 52.2462 ADP + 52.2462 H+ + 52.242 Phosphate + 0.749462 Diphosphate | cytosol | - | - | -
3 hydroxyacyl CoA dehydrogenase  acetoacetyl CoA | Acetoacetyl-CoA + H+ + NADH <=> NAD+ + S 3 Hydroxybutyryl CoA | cytosol | - | WP_022707133.1 | -
3 hydroxyacyl CoA dehydratase  3 hydroxybutanoyl CoA | S 3 Hydroxybutyryl CoA <=> Crotonoyl-CoA + H2O | cytosol | - | WP_022707914.1 | -
IMP cyclohydrolase | 5-Formamido-1-(5-phospho-D-ribosyl)imidazole-4-carboxamide => H2O + IMP | cytosol | 3.5.4.10 | WP_022707898.1 | -
Acetohydroxy acid isomeroreductase | (S)-2-Acetolactate + H+ + NADPH => (R)-2,3-Dihydroxy-3-methylbutanoate + NADP+ | cytosol | 1.1.1.86 | WP_022707252.1 | -
3-ketoacyl-CoA thiolase | 3-Oxohexanoyl-CoA + CoA => Acetyl-CoA + Butanoyl-CoA | cytosol | 2.3.1.9 | WP_022708001.1 | -
Hydroxymethylglutaryl CoA synthase (ir) | Acetoacetyl-CoA + Acetyl-CoA + H2O => CoA + H+ + Hydroxymethylglutaryl CoA | cytosol | 2.3.3.10 | WP_022706302.1 | -
Hydroxymethylglutaryl CoA reductase (ir) | 2 H+ + 2 NADPH + Hydroxymethylglutaryl CoA => CoA + 2 NADP+ + R Mevalonate | cytosol | 1.1.1.34 | WP_084686433.1 | -
Phosphoglycerate kinase | 3-Phospho-D-glyceroyl phosphate + ADP <=> 3-Phospho-D-glycerate + ATP | cytosol | - | WP_022706695.1 | -
Phosphoglycerate mutase | 3-Phospho-D-glycerate <=> D-Glycerate 2-phosphate | cytosol | 5.4.2.12 | WP_028725490.1 | -